# Selenocompound metabolism - Saccharolobus islandicus REY15A
KEGG pathway sir00450
Organism: Saccharolobus islandicus REY15A (Prokaryotes > Archaea > Thermoproteota > Saccharolobus)
Projected from a reference pathway through KEGG orthologs, so not all of it need apply to this organism.
Class: Metabolism > Metabolism of other amino acids

Reactions:
* L-Selenocysteine => L-Alanine + Hydrogen selenide. L-Selenocysteine + Reduced acceptor <=> Hydrogen selenide + L-Alanine + Acceptor (R03599, EC 4.4.1.16). Catalysed by cysteine desulfurase / selenocysteine lyase: SiRe_0032.
* Selenate => Adenylyl selenate. ATP + Selenate <=> Diphosphate + Adenylyl selenate (R04929, EC 2.7.7.4). Catalysed by sulfate adenylyltransferase: SiRe_2309.
* L-Selenocysteine => L-Selenocystathionine. O-Phosphorylhomoserine + L-Selenocysteine <=> L-Selenocystathionine + Orthophosphate (R04944, EC 2.5.1.48). Catalysed by cystathionine gamma-synthase: SiRe_0165.
* Selenohomocysteine => L-Selenomethionine. Selenohomocysteine + 5-Methyltetrahydropteroyltri-L-glutamate <=> L-Selenomethionine + Tetrahydropteroyltri-L-glutamate (R09365, EC 2.1.1.14). Catalysed by 5-methyltetrahydropteroyltriglutamate--homocysteine methyltransferase: SiRe_1592, SiRe_1593.
* L-Selenomethionine => Selenomethionyl-tRNA(Met). ATP + L-Selenomethionine + tRNA(Met) <=> AMP + Diphosphate + Selenomethionyl-tRNA(Met) (R04773, EC 6.1.1.10). Catalysed by methionyl-tRNA synthetase: SiRe_1445.
* L-Selenocysteine => L-Selenocystathionine. O-Succinyl-L-homoserine + L-Selenocysteine <=> L-Selenocystathionine + Succinate (R04946, EC 2.5.1.48). Catalysed by cystathionine gamma-synthase: SiRe_0165.
* Selenite => Hydrogen selenide. Hydrogen selenide + 3 NADP+ + 3 H2O <=> Selenite + 3 NADPH + 5 H+ (R03596, EC 1.8.1.9). Catalysed by thioredoxin reductase (NADPH): SiRe_0208, SiRe_2390.
* Methylselenic acid => Methaneselenol. 2 NADPH + 2 H+ + Methylselenic acid <=> 2 NADP+ + 2 H2O + Methaneselenol (R09372, EC 1.8.1.9). Catalysed by thioredoxin reductase (NADPH): SiRe_0208, SiRe_2390.
